EMBL GEMs Ornithinibacillus californiensis DSM 16628: Oxidative Phosphorylation
Organism: Ornithinibacillus californiensis DSM 16628
14 reactions and 14 genes.
The model file names no subsystems; reactions are grouped by the subsystem or pathway that their identifiers have in BiGG, VMH, KEGG or MetaCyc, so a group may be only a fragment of its pathway.

reaction | equation | compartment | EC | gene rule | PMID
G3PD5: Glycerol-3-phosphate dehydrogenase (ubiquinone-8) | Glycerol 3-phosphate + Ubiquinone-8 → Dihydroxyacetone phosphate + Ubiquinol-8 | cytosol | - | WP_047984100.1 | -
G3PD7: Glycerol-3-phosphate dehydrogenase (demethylmenaquinone-8) | 2-Demethylmenaquinone 8 + Glycerol 3-phosphate → 2-Demethylmenaquinol 8 + Dihydroxyacetone phosphate | cytosol | 1.1.99.5 | WP_047984100.1 | -
GLCDpp: Glucose dehydrogenase (ubiquinone-8 as acceptor) (periplasm) | Ubiquinone-8 [cytosol] + D-Glucose [periplasm] + H2O [periplasm] → Ubiquinol-8 [cytosol] + D-Gluconate [periplasm] + H+ [periplasm] | several | - | WP_047985893.1 | -
NADH5: NADH dehydrogenase (ubiquinone-8 ) | H+ + Nicotinamide adenine dinucleotide - reduced + Ubiquinone-8 → Nicotinamide adenine dinucleotide + Ubiquinol-8 | cytosol | - | WP_047982816.1 | -
NADH9: NADH dehydrogenase (demethylmenaquinone-8 & 0 protons) | 2-Demethylmenaquinone 8 + H+ + Nicotinamide adenine dinucleotide - reduced → 2-Demethylmenaquinol 8 + Nicotinamide adenine dinucleotide | cytosol | - | WP_047982816.1 | -
NADPHQR2: NADPH Quinone Reductase (Ubiquinone-8) | H+ + Nicotinamide adenine dinucleotide phosphate - reduced + Ubiquinone-8 → Nicotinamide adenine dinucleotide phosphate + Ubiquinol-8 | cytosol | - | WP_047986418.1 | -
NADTRHD: NAD transhydrogenase | Nicotinamide adenine dinucleotide + Nicotinamide adenine dinucleotide phosphate - reduced → Nicotinamide adenine dinucleotide - reduced + Nicotinamide adenine dinucleotide phosphate | cytosol | 1.6.1.3 | WP_047985146.1 | -
QRr | H+ + Nicotinamide adenine dinucleotide phosphate - reduced + Ubiquinone → Nicotinamide adenine dinucleotide phosphate + Ubiquinol | cytosol | - | WP_047985463.1 | -
TRDR: Thioredoxin reductase (NADPH) | H+ + Nicotinamide adenine dinucleotide phosphate - reduced + Oxidized thioredoxin → Nicotinamide adenine dinucleotide phosphate + Reduced thioredoxin | cytosol | 1.8.1.9 | WP_047983196.1 or WP_047983675.1 or WP_047984102.1 or WP_047985220.1 or WP_047985330.1 | -
G3PD6: Glycerol-3-phosphate dehydrogenase (menaquinone-8) | Glycerol 3-phosphate + Menaquinone 8 → Dihydroxyacetone phosphate + Menaquinol 8 | cytosol | - | WP_047984100.1 | -
NO3R2: Nitrate reductase (Menaquinol-8) | 2 H+ [cytosol] + Menaquinol 8 [cytosol] + Nitrate [cytosol] → H2O [cytosol] + Menaquinone 8 [cytosol] + Nitrite [cytosol] + 2 H+ [extracellular space] | several | - | - | -
NADH10: NADH dehydrogenase (menaquinone-8 & 0 protons) | H+ + Menaquinone 8 + Nicotinamide adenine dinucleotide - reduced → Menaquinol 8 + Nicotinamide adenine dinucleotide | cytosol | - | WP_047982816.1 or WP_047985761.1 | -
NADPHQR3: NADPH Quinone Reductase (Menaquinone-8) | H+ + Menaquinone 8 + Nicotinamide adenine dinucleotide phosphate - reduced → Menaquinol 8 + Nicotinamide adenine dinucleotide phosphate | cytosol | - | WP_047985761.1 | -
NTRIR2x: Nitrite Reductase (NADH) | 5 H+ + 3 Nicotinamide adenine dinucleotide - reduced + Nitrite → 2 H2O + 3 Nicotinamide adenine dinucleotide + Ammonium | cytosol | 1.7.1.4 | WP_047982415.1 or WP_047986591.1 | -